MapMan bin: RNA processing > organelle machineries > RNA modification > tRNA adenine deamination
Species: Cyanidioschyzon merolae
Database: MapMan bin assignment (Mercator4 X4, Ensembl Plants 39)
Identifier: 16.10.4.2
Parent bin: RNA processing > organelle machineries > RNA modification
Child terms with annotated genes: RNA processing > organelle machineries > RNA modification > tRNA adenine deamination > chloroplast-tRNA adenosine deaminase (1)

RNA processing > organelle machineries > RNA modification > tRNA adenine deamination > chloroplast-tRNA adenosine deaminase (1):
- CYME_CMS253C (similar to cytidine/deoxycytidylate deaminase family protein)
